# RNA polymerase - Bacteroidales bacterium CF
KEGG pathway bacc03020
Organism: Bacteroidales bacterium CF (Prokaryotes > Bacteria > Bacteroidota > unclassified Bacteroidales)
Genes are placed on KEGG's reference pathway by orthology. The organism may not use every step.
Class: Genetic Information Processing > Transcription

Genes
  rpoB (BRDCF_p1542): DNA-directed RNA polymerase subunit beta [K03043; EC 2.7.7.6]
  rpoC (BRDCF_p1543): DNA-directed RNA polymerase subunit beta' [K03046; EC 2.7.7.6]
  rpoA (BRDCF_p1760): DNA-directed RNA polymerase subunit alpha [K03040; EC 2.7.7.6]
